Tetrahydrofolate interconversion in Microbacterium aerolatum

Class: One-carbon metabolism. Proteins placed by automatic annotation (unreviewed entries).

Member: glycine hydroxymethyltransferase (EC 2.1.2.1). Genes: glyA (MAE01_21980, A0A511AG93)
  (6R)-5,10-methylene-5,6,7,8-tetrahydrofolate + glycine + H2O = (6S)-5,6,7,8-tetrahydrofolate + L-serine [RHEA:15481]
Member: methylenetetrahydrofolate reductase (NADH) (EC 1.5.1.54); methylenetetrahydrofolate reductase [NAD(P)H] (EC 1.5.1.20). Genes: MAE01_00530 (A0A511AFU1)
  (6S)-5-methyl-5,6,7,8-tetrahydrofolate + NAD(+) = (6R)-5,10-methylene-5,6,7,8-tetrahydrofolate + NADH + H(+) [RHEA:19821]
Member: methenyltetrahydrofolate cyclohydrolase (EC 3.5.4.9); methylenetetrahydrofolate dehydrogenase (NADP(+)) (EC 1.5.1.5). Genes: folD (MAE01_21990, A0A511AI75)
  (6R)-5,10-methenyltetrahydrofolate + H2O = (6R)-10-formyltetrahydrofolate + H(+) [RHEA:23700]
  (6R)-5,10-methylene-5,6,7,8-tetrahydrofolate + NADP(+) = (6R)-5,10-methenyltetrahydrofolate + NADPH [RHEA:22812]
